Cytoskeleton organisation > actin and tubulin folding > CCT chaperonin folding complex > subunit gamma (CCT3)
Cucumis sativus L., MapMan bin assignment (PLAZA 5.0)

Identifier: 20.3.1.3
Parent bin: Cytoskeleton organisation > actin and tubulin folding > CCT chaperonin folding complex

Genes assigned to this bin (1):
- CsaV3_1G028890
